# Arginine biosynthesis - Vibrio cidicii
KEGG pathway vcid00220
Organism: Vibrio cidicii (Prokaryotes > Bacteria > other Gammaproteobacteria > Vibrio)
The steps and any description are KEGG's general ones. This genome's genes are matched to them by orthology.
Only part of this genome's gene assignments is listed here.
Class: Metabolism > Amino acid metabolism

## Ornithine biosynthesis, glutamate => ornithine (module M00028, partly present)
1. L-Glutamate => N-Acetyl-L-glutamate. Acetyl-CoA + L-Glutamate <=> CoA + N-Acetyl-L-glutamate (R00259, EC 2.3.1.1). Catalysed by amino-acid N-acetyltransferase: argA (ACSEYT_03400).
2. N-Acetyl-L-glutamate => N-Acetyl-L-glutamate 5-phosphate. ATP + N-Acetyl-L-glutamate <=> ADP + N-Acetyl-L-glutamate 5-phosphate (R02649, EC 2.7.2.8). Catalysed by acetylglutamate kinase: argB (ACSEYT_01330).
3. N-Acetyl-L-glutamate 5-phosphate => N-Acetyl-L-glutamate 5-semialdehyde. N-Acetyl-L-glutamate 5-semialdehyde + Orthophosphate + NADP+ <=> N-Acetyl-L-glutamate 5-phosphate + NADPH + H+ (R03443, EC 1.2.1.38). Catalysed by N-acetyl-gamma-glutamyl-phosphate reductase: argC (ACSEYT_01325).
4. N-Acetyl-L-glutamate 5-semialdehyde => N-Acetylornithine. Reaction R02283.
5. N-Acetylornithine => L-Ornithine. Reaction R00669 or R02282.

## Ornithine-ammonia cycle (module M00978, partly present)
1. Ammonia => L-Glutamine. ATP + L-Glutamate + Ammonia <=> ADP + Orthophosphate + L-Glutamine (R00253, EC 6.3.1.2). Catalysed by glutamine synthetase: glnA (ACSEYT_00580).
2. L-Glutamine => Carbamoyl phosphate. 2 ATP + L-Glutamine + HCO3- + H2O <=> 2 ADP + Orthophosphate + L-Glutamate + Carbamoyl phosphate (R00575, EC 6.3.5.5). Catalysed by carbamoyl-phosphate synthase large subunit: carB (ACSEYT_12225); carbamoyl-phosphate synthase small subunit: carA (ACSEYT_12230).
3. Carbamoyl phosphate => L-Citrulline. Carbamoyl phosphate + L-Ornithine <=> Orthophosphate + L-Citrulline (R01398, EC 2.1.3.3). Catalysed by ornithine carbamoyltransferase: argF (ACSEYT_01765).
4. L-Citrulline => N-(L-Arginino)succinate. Reaction R01954.
5. N-(L-Arginino)succinate => L-Arginine. Reaction R01086.
6. L-Arginine => CO2 + Ammonia. Reaction R13308.

## Further reactions
* L-Arginine <=> L-Citrulline. L-Arginine + H2O <=> L-Citrulline + Ammonia (R00552, EC 3.5.3.6). Catalysed by arginine deiminase: arcA (ACSEYT_01770).
* L-Glutamine => Ammonia. L-Glutamine + H2O <=> L-Glutamate + Ammonia (R00256, EC 3.5.1.2, 6.3.5.5). Catalysed by glutaminase: glsB (ACSEYT_02090); carbamoyl-phosphate synthase large subunit: carB; carbamoyl-phosphate synthase small subunit: carA.
* 2-Oxoglutarate => L-Glutamate. L-Alanine + 2-Oxoglutarate <=> Pyruvate + L-Glutamate (R00258, EC 2.6.1.2). Catalysed by alanine-synthesizing transaminase: ACSEYT_10080.
